A KEGG organism pathway
Organism: Leucobacter tenebrionis (Prokaryotes > Bacteria > Actinomycetota > Leucobacter)
Genes are placed on KEGG's reference pathway by orthology. The organism may not use every step.

[Reaction sequence 1]
Step 1: D-Fructose 6-phosphate => D-Glucosamine 6-phosphate. L-Glutamine + D-Fructose 6-phosphate <=> L-Glutamate + D-Glucosamine 6-phosphate (R00768, EC 2.6.1.16). Catalysed by glutamine---fructose-6-phosphate transaminase (isomerizing): glmS (KVY00_04770).
Step 2: D-Glucosamine 6-phosphate <=> alpha-D-Glucosamine 1-phosphate. alpha-D-Glucosamine 1-phosphate <=> D-Glucosamine 6-phosphate (R02060, EC 5.4.2.10). Catalysed by phosphoglucosamine mutase: glmM (KVY00_04780).
Step 3: alpha-D-Glucosamine 1-phosphate => N-Acetyl-alpha-D-glucosamine 1-phosphate. Acetyl-CoA + alpha-D-Glucosamine 1-phosphate <=> CoA + N-Acetyl-alpha-D-glucosamine 1-phosphate (R05332, EC 2.3.1.157). Catalysed by bifunctional UDP-N-acetylglucosamine pyrophosphorylase / glucosamine-1-phosphate N-acetyltransferase: glmU (KVY00_13890).
Step 4: N-Acetyl-alpha-D-glucosamine 1-phosphate => UDP-N-acetyl-alpha-D-glucosamine. UTP + N-Acetyl-alpha-D-glucosamine 1-phosphate <=> Diphosphate + UDP-N-acetyl-alpha-D-glucosamine (R00416, EC 2.7.7.23). Catalysed by bifunctional UDP-N-acetylglucosamine pyrophosphorylase / glucosamine-1-phosphate N-acetyltransferase: glmU.
Step 5: UDP-N-acetyl-alpha-D-glucosamine => UDP-N-acetyl-3-(1-carboxyvinyl)-D-glucosamine. Phosphoenolpyruvate + UDP-N-acetyl-alpha-D-glucosamine <=> UDP-N-acetyl-3-(1-carboxyvinyl)-D-glucosamine + Orthophosphate (R00660, EC 2.5.1.7). Catalysed by UDP-N-acetylglucosamine 1-carboxyvinyltransferase: murA (KVY00_02335).
Step 6: UDP-N-acetyl-3-(1-carboxyvinyl)-D-glucosamine => UDP-N-acetylmuramate. UDP-N-acetylmuramate + NAD+ <=> UDP-N-acetyl-3-(1-carboxyvinyl)-D-glucosamine + NADH + H+ (R03191, EC 1.3.1.98). Catalysed by UDP-N-acetylmuramate dehydrogenase: KVY00_07100. Alternatively: UDP-N-acetylmuramate + NADP+ <=> UDP-N-acetyl-3-(1-carboxyvinyl)-D-glucosamine + NADPH + H+ (R03192, EC 1.3.1.98). Catalysed by UDP-N-acetylmuramate dehydrogenase: KVY00_07100.

[Reaction sequence 2]
Step 1: alpha-D-Glucose => alpha-D-Glucose 6-phosphate. Polyphosphate + alpha-D-Glucose <=> Polyphosphate + alpha-D-Glucose 6-phosphate (R02189, EC 2.7.1.63). Catalysed by polyphosphate glucokinase: KVY00_09900.
Step 2: alpha-D-Glucose 6-phosphate <=> D-Glucose 1-phosphate. D-Glucose 1-phosphate <=> alpha-D-Glucose 6-phosphate (R00959, EC 5.4.2.2). Catalysed by phosphoglucomutase: pgm (KVY00_07190).
Step 3: D-Glucose 1-phosphate <=> UDP-glucose. UTP + D-Glucose 1-phosphate <=> Diphosphate + UDP-glucose (R00289, EC 2.7.7.9). Catalysed by UTP--glucose-1-phosphate uridylyltransferase: galU (KVY00_05430).

[Reaction sequence 3]
Step 1: D-Fructose 6-phosphate <=> D-Mannose 6-phosphate. D-Mannose 6-phosphate <=> D-Fructose 6-phosphate (R00772, EC 5.3.1.8). Catalysed by mannose-6-phosphate isomerase: manA (KVY00_11275).
Step 2: D-Mannose 6-phosphate <=> D-Mannose 1-phosphate (R01818, EC 5.4.2.8). Catalysed by phosphomannomutase: KVY00_07690.
Step 3: D-Mannose 1-phosphate <=> GDP-mannose. GTP + D-Mannose 1-phosphate <=> Diphosphate + GDP-mannose (R00885, EC 2.7.7.13). Catalysed by mannose-1-phosphate guanylyltransferase: KVY00_07735.

[Reaction sequence 4]
Step 1: UDP-glucose <=> UDP-alpha-D-galactose (R00291, EC 5.1.3.2). Catalysed by UDP-glucose 4-epimerase: galE (KVY00_11130).
Step 2: UDP-alpha-D-galactose <=> UDP-alpha-D-galactofuranose (R00505, EC 5.4.99.9). Catalysed by UDP-galactopyranose mutase: glf (KVY00_11255).

[Further reactions]
- UDP-glucose => UDP-glucuronate. UDP-glucose + H2O + 2 NAD+ <=> UDP-glucuronate + 2 NADH + 2 H+ (R00286, EC 1.1.1.22). Catalysed by UDPglucose 6-dehydrogenase: KVY00_12675.
- D-Glucosamine 6-phosphate => D-Fructose 6-phosphate. D-Glucosamine 6-phosphate + H2O <=> D-Fructose 6-phosphate + Ammonia (R00765, EC 3.5.99.6). Catalysed by glucosamine-6-phosphate deaminase: nagB (KVY00_06610).
- UDP-N-acetyl-alpha-D-glucosamine <=> UDP-N-acetyl-D-mannosamine (R00420, EC 5.1.3.14). Catalysed by UDP-N-acetylglucosamine 2-epimerase (non-hydrolysing): wecB (KVY00_14510).
- N-Acetyl-D-mannosamine 6-phosphate <=> N-Acetyl-D-glucosamine 6-phosphate. N-Acetyl-D-glucosamine 6-phosphate <=> N-Acetyl-D-mannosamine 6-phosphate (R02087, EC 5.1.3.9). Catalysed by N-acylglucosamine-6-phosphate 2-epimerase: KVY00_06635.
- N-Acetyl-D-glucosamine 6-phosphate => D-Glucosamine 6-phosphate. N-Acetyl-D-glucosamine 6-phosphate + H2O <=> D-Glucosamine 6-phosphate + Acetate (R02059, EC 3.5.1.25). Catalysed by N-acetylglucosamine-6-phosphate deacetylase: KVY00_06605.
- alpha-D-Glucose 6-phosphate <=> beta-D-Fructose 6-phosphate (R02740, EC 5.3.1.9). Catalysed by glucose-6-phosphate isomerase: KVY00_00725.
- alpha-D-Glucose 6-phosphate <=> D-Fructose 6-phosphate (R13199, EC 5.3.1.9). Catalysed by glucose-6-phosphate isomerase: KVY00_00725.
- UDP-L-arabinose <=> UDP-L-arabinofuranose (R09009, EC 5.4.99.9). Catalysed by UDP-galactopyranose mutase: glf.
- D-Fructose => D-Fructose 6-phosphate. ATP + D-Fructose <=> ADP + D-Fructose 6-phosphate (R00760, EC 2.7.1.4). Catalysed by fructokinase: KVY00_10180.

The pathway described above: Amino sugar and nucleotide sugar metabolism - Leucobacter tenebrionis
KEGG pathway ltn00520
Class: Metabolism > Glycan biosynthesis and metabolism

[Modules complete in this genome]
- UDP-Glc biosynthesis, Glc => UDP-Glc (M00549)
- UDP-GlcNAc biosynthesis, prokaryotes, Fru-6P => UDP-GlcNAc (M00909)
- UDP-MurNAc biosynthesis, Fru-6P => UDP-MurNAc (M00995)
- UDP-Galf biosynthesis, UDP-Glc => UDP-Galf (M01004)
- GDP-Man biosynthesis, Fru-6P => GDP-Man (M01000)
